Organism: Chryseobacterium hagamense. Proteins placed by automatic annotation (unreviewed entries).

Member: apolipoprotein N-acyltransferase (EC 2.3.1.269). Genes: lnt (CHA01nite_28480, A0A511YPJ4)
  N-terminal S-1,2-diacyl-sn-glyceryl-L-cysteinyl-[lipoprotein] + a glycerophospholipid = N-acyl-S-1,2-diacyl-sn-glyceryl-L-cysteinyl-[lipoprotein] + a 2-acyl-sn-glycero-3-phospholipid + H(+) [RHEA:48228]

Pathway: lipoprotein biosynthesis (N-acyl transfer) (protein modification) in Chryseobacterium hagamense.
